Nitrogen metabolism - Prevotella communis
KEGG pathway pcou00910
Organism: Prevotella communis (Prokaryotes > Bacteria > Bacteroidota > Prevotella)
The steps and any description are KEGG's general ones. This genome's genes are matched to them by orthology.
Class: Metabolism > Energy metabolism

The biological process of the nitrogen cycle is a complex interplay among different microorganisms catalyzing different reactions, where nitrogen is found in various oxidation states ranging from +5 in nitrate to -3 in ammonia. The core nitrogen cycle involves four reduction pathways and two oxidation pathways. Nitrogen fixation is the process of reducing atmospheric molecular nitrogen to ammonia, a biologically useful reduced form incorporated into amino acids and other vital compounds. The ability of fixing atmospheric nitrogen by the nitrogenase enzyme complex is present in restricted prokaryotes (diazotrophs). The other reduction pathways are assimilatory nitrate reduction and dissimilatory nitrate reduction both for conversion to ammonia, and denitrification. Denitrification is a respiration in which nitrate or nitrite is reduced as a terminal electron acceptor under low oxygen or anoxic conditions, producing gaseous nitrogen compounds (N2, NO and N2O) to the atmosphere. The two oxidation pathways are nitrification and anaerobic ammonium oxidation (anammox). Nitrification is the oxidation of ammonia (NH3) with oxygen into nitrite followed by the oxidation of nitrite into nitrate. The first step is performed by ammonia-oxidizing microorganisms (e.g., Nitrosomonas and Nitrosococcus) and the second step by nitrite-oxidizing microorganisms (e.g., Nitrobacter). Anammox is a biochemical process of oxidizing ammonium (NH4+) into dinitrogen gas (N2) using nitrite as an electron acceptor. It occurs in the anammoxosome, a membrane bound compartment inside the cytoplasm, of anammox bacteria (e.g., Planctomycetes).

Reactions
- Ammonia => L-Glutamine. ATP + L-Glutamate + Ammonia <=> ADP + Orthophosphate + L-Glutamine (R00253, EC 6.3.1.2). Catalysed by glutamine synthetase: L6468_01170, L6468_10650.
- L-Glutamate <=> Ammonia. L-Glutamate + NADP+ + H2O <=> 2-Oxoglutarate + Ammonia + NADPH + H+ (R00248, EC 1.4.1.13, 1.4.1.4). Catalysed by glutamate dehydrogenase (NADP+): L6468_07295, gdhA (L6468_13260); glutamate synthase (NADPH) large chain: gltB (L6468_01125); glutamate synthase (NADPH) small chain: L6468_01120, L6468_09185.
- L-Glutamine => L-Glutamate. 2 L-Glutamate + NADP+ <=> L-Glutamine + 2-Oxoglutarate + NADPH + H+ (R00114, EC 1.4.1.13). Catalysed by glutamate synthase (NADPH) large chain: gltB; glutamate synthase (NADPH) small chain: L6468_01120, L6468_09185.
